EMBL GEMs Hymenobacter roseosalivarius DSM 11622: Nucleotides and nucleic acids
Organism: Hymenobacter roseosalivarius DSM 11622
3 reactions and 2 genes.
The model file names no subsystems; reactions are grouped by the subsystem or pathway that their identifiers have in BiGG, VMH, KEGG or MetaCyc, so a group may be only a fragment of its pathway.

- ATP + Deoxycytidine → ADP + DCMP + H+ in the cytosol. Deoxycytidine kinase (EC 2.7.1.145, 2.7.1.213, 2.7.1.74), encoded by WP_084444529.1.
- ATP + 2-(Formamido)-N1-(5-phospho-D-ribosyl)acetamidine → ADP + 5-amino-1-(5-phospho-D-ribosyl)imidazole + H+ + Phosphate in the cytosol. Phosphoribosylaminoimidazole synthetase (EC 6.3.3.1), encoded by WP_084445413.1.
- 2 H2O + O2 + Urate → Allantoin + CO2 + Hydrogen peroxide in the cytosol. Uricase (EC 1.7.3.3), no gene assigned.

Genes: WP_084444529.1, WP_084445413.1